Rap1 signaling pathway - Moschus berezovskii (Chinese forest musk deer)
KEGG pathway mbez04015
Organism: Moschus berezovskii (Chinese forest musk deer) (Eukaryotes > Animals > Mammals > Artiodactyla)
The steps and any description are KEGG's general ones. This genome's genes are matched to them by orthology.
Class: Environmental Information Processing > Signal transduction

Rap1 is a small GTPase that controls diverse processes, such as cell adhesion, cell-cell junction formation and cell polarity. Like all G proteins, Rap1 cycles between an inactive GDP-bound and an active GTP-bound conformation. A variety of extracellular signals control this cycle through the regulation of several unique guanine nucleotide exchange factors (GEFs) and GTPase activating proteins (GAPs). Rap1 plays a dominant role in the control of cell-cell and cell-matrix interactions by regulating the function of integrins and other adhesion molecules in various cell types. Rap1 also regulates MAP kinase (MAPK) activity in a manner highly dependent on the context of cell types.

Interactions and regulation (reference wiring, genes placed by orthology)
  Key: -> activation, -| inhibition, => induced expression, =| repressed expression, --- binding, -+- dissociation, ..> indirect effect, -/- lost interaction, ... state change.
  DRD2/CNR1 -> GNAI1 group (GNAI1, GNAI2, GNAI3, GNAO1)
  Calcium cation --- CALML4 group (CALML4, CALML6, CALM2, CALM3, CALM1, 129563274 [CALM], 129563997 [CALM], 129564337 [CALM], 129550549 [CALM], 129551800 [CALM], 129554732 [CALM], 129555444 [CALM], 129562351 [CALM])
  CALML4 group -> ADCY1 group (ADCY1, ADCY2, ADCY3, ADCY4, ADCY5, ADCY6, ADCY7, ADCY8, ADCY9)
  ADCY1 group -> 3',5'-Cyclic AMP
  3',5'-Cyclic AMP -> RAPGEF3/RAPGEF4
  RAPGEF3/RAPGEF4 -> RAP1A/RAP1B/129541434 [RAP1A]
  MRAS -| RAPGEF5
  RAPGEF5 -> RAP1A/RAP1B/129541434 [RAP1A]
  GDP --- RAP1A/RAP1B/129541434 [RAP1A]
  DOCK4 -> RAP1A/RAP1B/129541434 [RAP1A]
  RAP1GAP -> RAP1A/RAP1B/129541434 [RAP1A]
  RAP1A/RAP1B/129541434 [RAP1A] -> APBB1IP; ARAP3; the complex of SRC + FARP2; the complex of VAV1/VAV2/VAV3 + TIAM1; AFDN; KRIT1; RGS14; RASSF5; PRKD1/PRKD3/PRKD2; BRAF; MAP2K3/MAP2K6; PIK3CD group (PIK3CD, PIK3CB, PIK3R2, PIK3R1, PIK3R3); PLCE1
  RAP1A/RAP1B/129541434 [RAP1A] -| ID1; RALGDS
  RALGDS -> RALA/RALB/129535089 [RALB]; RAC1 group (RAC1, RAC2, RAC3, 129539810 [RAC1], 129554914 [RAC1])
  ID1 -| THBS1
  ARAP3 -> RHOA/129539448 [RHOA]
  RHOA/129539448 [RHOA] -> ACTG1/ACTB
  APBB1IP -> TLN1/TLN2; PFN1 group (PFN1, PFN3, PFN4, PFN2, 129535070 [PFN]); VASP/ENAH/EVL
  TLN1/TLN2 -> ITGA2B/ITGB3
  VASP/ENAH/EVL -> ACTG1/ACTB
  PFN1 group -> ACTG1/ACTB
  the complex of SRC + FARP2 -> CDC42
  CDC42 -> ACTG1/ACTB; the complex of PRKCZ/PRKCI + PARD6G/PARD6A/PARD6B + PARD3
  RASSF5 -> ITGAL group (ITGAL, ITGAM, ITGB2, ITGB1)
  RGS14 -> ITGAL group
  KRIT1 -> CTNNB1/129561134 [CTNNB1]
  CTNNB1/129561134 [CTNNB1] -> CDH1/129555178 [CDH1]
  AFDN -> CTNND1
  AFDN -| SIPA1
  SIPA1 -> RAP1A/RAP1B/129541434 [RAP1A]
  CTNND1 -> CDH1/129555178 [CDH1]
  the complex of VAV1/VAV2/VAV3 + TIAM1 -> RAC1 group
  RAC1 group -> the complex of PRKCZ/PRKCI + PARD6G/PARD6A/PARD6B + PARD3
  PIK3CD group -> AKT1/AKT3/AKT2
  MAP2K3/MAP2K6 -> MAPK12 group (MAPK12, MAPK11, MAPK13, MAPK14, 129545108 [P38])
  BRAF -> MAP2K1/MAP2K2
  MAP2K1/MAP2K2 -> MAPK1/MAPK3 (phosphorylation)
  PRKD1/PRKD3/PRKD2 -> ITGAL group
  F2R group (F2R, F2RL3, P2RY1, LPAR1, LPAR2, LPAR3, LPAR4, LPAR5, ADORA2A, ADORA2B) -> GNAS/129561531 [GNAS]; GNAQ
  GNAQ -> PLCB3 group (PLCB3, PLCB2, PLCB4, PLCB1)
  PLCB3 group -> Diacylglycerol; Calcium cation
  Calcium cation -> RASGRP2
  RASGRP2 -> RAP1A/RAP1B/129541434 [RAP1A]
  Diacylglycerol -> RASGRP3
  RASGRP3 -> RAP1A/RAP1B/129541434 [RAP1A]
  GNAS/129561531 [GNAS] -> ADCY1 group
  SIPA1L1 -> RAP1A/RAP1B/129541434 [RAP1A]
  SIPA1L2 -> RAP1A/RAP1B/129541434 [RAP1A]
  EGF group (EGF, FGF1, FGF2, FGF8, FGF9, FGF20, FGF17, FGF6, FGF22, FGF18, FGF10, FGF5, FGF7, FGF16, FGF3, FGF4, FGF19, FGF21, FGF23, NGF, INS, IGF1, PDGFA, PDGFB, PDGFC, PDGFD, CSF1, KITLG, VEGFB, PGF, VEGFC, VEGFD, HGF, ANGPT1, ANGPT2, ANGPT4, EFNA5, EFNA2, EFNA4, EFNA3, EFNA1) -> EGFR group (EGFR, FGFR1, FGFR2, FGFR3, FGFR4, NGFR, INSR, IGF1R, PDGFRA, PDGFRB, CSF1R, KIT, FLT1, FLT4, KDR, MET, TEK, EPHA2)
  EGFR group -> PLCB3 group; CRKL/CRK
  CRKL/CRK -> RAPGEF1
  RAPGEF1 -> RAP1A/RAP1B/129541434 [RAP1A]
  CDH1/129555178 [CDH1] -> RAPGEF1
  BCAR1 -> CRKL/CRK
  CTNNB1/129561134 [CTNNB1] -> MAGI1/MAGI2/MAGI3
  MAGI1/MAGI2/MAGI3 -> RAPGEF2/RAPGEF6
  RAPGEF2/RAPGEF6 -> RAP1A/RAP1B/129541434 [RAP1A]
  LAT -> the complex of LCP2 + FYB1 + SKAP1
  PLCG1 -> Diacylglycerol; Calcium cation
  Diacylglycerol -> PRKCA/PRKCB/PRKCG
  PRKCA/PRKCB/PRKCG -> PRKD1/PRKD3/PRKD2
  PRKD1/PRKD3/PRKD2 -> RAP1A/RAP1B/129541434 [RAP1A]
  the complex of LCP2 + SKAP1 -> RAP1A/RAP1B/129541434 [RAP1A]
  GTP --- RAP1A/RAP1B/129541434 [RAP1A]
  HRAS group (HRAS, KRAS, NRAS, RRAS) -> BRAF; RAF1; PLCE1
  HRAS group --- GTP
  RAF1 -> MAP2K1/MAP2K2

Genes
  129541434: Ras-related protein Rap-1A [K04353]
  RAP1A (129541813): ras-related protein Rap-1A [K04353]
  RAP1B (129537257): ras-related protein Rap-1b [K07836]
  MRAS (129547251): ras-related protein M-Ras [K07831]
  RAPGEF5 (129552297): rap guanine nucleotide exchange factor 5 isoform X1 [K08019]
  DOCK4 (129552442): dedicator of cytokinesis protein 4 isoform X1 [K17697]
  GRIN1 (129539066): glutamate receptor ionotropic, NMDA 1 [K05208]
  GRIN2A (129545368): glutamate receptor ionotropic, NMDA 2A [K05209]
  GRIN2B (129536255): glutamate receptor ionotropic, NMDA 2B [K05210]
  CALML4 (129562982): LOW QUALITY PROTEIN: calmodulin-like protein 4 [K02183]
  129563274: calmodulin-1-like [K02183]
  129563997: calmodulin-like [K02183]
  129564337: calmodulin-1-like [K02183]
  129550549: calmodulin-1-like [K02183]
  CALML6 (129550970): LOW QUALITY PROTEIN: calmodulin-like protein 6 [K02183]
  129551800: calmodulin-1-like [K02183]
  CALM2 (129539293): calmodulin-2 isoform X1 [K02183]
  CALM3 (129546635): calmodulin-3 [K02183]
  129554732: uncharacterized protein LOC129554732 [K02183]
  129555444: calmodulin-like [K02183]
  129562351: calmodulin-1-like [K02183]
  CALM1 (129562550): calmodulin-1 isoform X1 [K02183]
  F2R (129563109): proteinase-activated receptor 1 [K03914]
  F2RL3 (129558759): proteinase-activated receptor 4 [K04236]
  P2RY1 (129546418): P2Y purinoceptor 1 [K04270]
  LPAR1 (129557044): lysophosphatidic acid receptor 1 [K04289]
  LPAR2 (129559073): lysophosphatidic acid receptor 2 [K04291]
  LPAR3 (129540888): lysophosphatidic acid receptor 3 isoform X1 [K04294]
  LPAR4 (129534915): lysophosphatidic acid receptor 4 [K04275]
  LPAR5 (129535685): lysophosphatidic acid receptor 5 [K08390]
  ADORA2A (129542479): adenosine receptor A2a [K04266]
  ADORA2B (129544185): adenosine receptor A2b [K04267]
  GNAS (129561499): guanine nucleotide-binding protein G(s) subunit alpha isoforms short isoform X1 [K04632]
  129561531: neuroendocrine secretory protein 55 [K04632]
  ADCY1 (129552085): adenylate cyclase type 1 [K08041; EC 4.6.1.1]
  ADCY2 (129553378): adenylate cyclase type 2 [K08042; EC 4.6.1.1]
  ADCY3 (129539229): adenylate cyclase type 3 [K08043; EC 4.6.1.1]
  ADCY4 (129562463): adenylate cyclase type 4 [K08044; EC 4.6.1.1]
  ADCY5 (129536585): adenylate cyclase type 5 [K08045; EC 4.6.1.1]
  ADCY6 (129535859): adenylate cyclase type 6 isoform X1 [K08046; EC 4.6.1.1]
  ADCY7 (129547117): adenylate cyclase type 7 isoform X1 [K08047; EC 4.6.1.1]
  ADCY8 (129560440): adenylate cyclase type 8 [K08048; EC 4.6.1.1]
  ADCY9 (129545325): adenylate cyclase type 9 [K08049; EC 4.6.1.1]
  RAPGEF3 (129536287): rap guanine nucleotide exchange factor 3 isoform X1 [K08014]
  RAPGEF4 (129537653): rap guanine nucleotide exchange factor 4 isoform X1 [K04351]
  GNAQ (129556766): guanine nucleotide-binding protein G(q) subunit alpha [K04634]
  PLCB3 (129548814): 1-phosphatidylinositol 4,5-bisphosphate phosphodiesterase beta-3 isoform X1 [K05858; EC 3.1.4.11]
  PLCB2 (129563187): 1-phosphatidylinositol 4,5-bisphosphate phosphodiesterase beta-2 isoform X1 [K05858; EC 3.1.4.11]
  PLCB4 (129556526): 1-phosphatidylinositol 4,5-bisphosphate phosphodiesterase beta-4 isoform X1 [K05858; EC 3.1.4.11]
  PLCB1 (129556560): 1-phosphatidylinositol 4,5-bisphosphate phosphodiesterase beta-1 isoform X1 [K05858; EC 3.1.4.11]
  RASGRP3 (129539227): ras guanyl-releasing protein 3 isoform X1 [K12362]
  RASGRP2 (129548806): RAS guanyl-releasing protein 2 isoform X1 [K12361]
  EGF (129561712): LOW QUALITY PROTEIN: pro-epidermal growth factor [K04357]
  FGF1 (129559536): fibroblast growth factor 1 [K18496]
  FGF2 (129542296): LOW QUALITY PROTEIN: fibroblast growth factor 2 [K18497]
  FGF8 (129555960): fibroblast growth factor 8 [K04358]
  FGF9 (129556389): fibroblast growth factor 9 [K04358]
  FGF20 (129549223): fibroblast growth factor 20 [K04358]
  FGF17 (129557346): fibroblast growth factor 17 [K04358]
  FGF6 (129537016): fibroblast growth factor 6 isoform X1 [K04358]
  FGF22 (129559049): fibroblast growth factor 22 isoform X1 [K04358]
  FGF18 (129553142): fibroblast growth factor 18 [K04358]
  FGF10 (129553277): fibroblast growth factor 10 [K04358]
  FGF5 (129562082): fibroblast growth factor 5 [K04358]
  FGF7 (129562501): fibroblast growth factor 7 [K04358]
  FGF16 (129534906): fibroblast growth factor 16 [K04358]
  FGF3 (129548662): fibroblast growth factor 3 [K04358]
  FGF4 (129548663): fibroblast growth factor 4 [K04358]
  FGF19 (129548328): fibroblast growth factor 19 [K22603]
  FGF21 (129546182): fibroblast growth factor 21 [K22429]
  FGF23 (129536537): fibroblast growth factor 23 [K22428]
  NGF (129541318): beta-nerve growth factor isoform X1 [K02582]
  INS (129548407): insulin [K04526]
  IGF1 (129535856): insulin-like growth factor I isoform X1 [K05459]
  PDGFA (129545815): platelet-derived growth factor subunit A [K04359]
  PDGFB (129536369): platelet-derived growth factor subunit B [K17386]
  PDGFC (129542873): platelet-derived growth factor C isoform X1 [K05450]
  PDGFD (129554238): platelet-derived growth factor D isoform X1 [K05450]
  CSF1 (129541681): macrophage colony-stimulating factor 1 isoform X1 [K05453]
  KITLG (129535752): kit ligand isoform X1 [K05461]
  VEGFB (129548822): vascular endothelial growth factor B isoform X1 [K16858]
  PGF (129563157): placenta growth factor isoform X1 [K16859]
  VEGFC (129549287): vascular endothelial growth factor C [K05449]
  VEGFD (129564310): vascular endothelial growth factor D isoform X1 [K05449]
  HGF (129552336): hepatocyte growth factor isoform X1 [K05460]
  ANGPT1 (129559853): angiopoietin-1 isoform X1 [K05465]
  ANGPT2 (129549280): angiopoietin-2 isoform X1 [K05466]
  ANGPT4 (129561848): angiopoietin-4 [K05467]
  EFNA5 (129558723): ephrin-A5 isoform X1 [K05462]
  EFNA2 (129559061): ephrin-A2 isoform X1 [K05462]
  EFNA4 (129540424): ephrin-A4 [K05462]
  EFNA3 (129540960): ephrin-A3 [K05462]
  EFNA1 (129541056): ephrin-A1 [K05462]
  EGFR (129548207): epidermal growth factor receptor isoform X1 [K04361; EC 2.7.10.1]
  FGFR1 (129549407): fibroblast growth factor receptor 1 isoform X1 [K04362; EC 2.7.10.1]
  FGFR2 (129555293): fibroblast growth factor receptor 2 isoform X1 [K05093; EC 2.7.10.1]
  FGFR3 (129561939): fibroblast growth factor receptor 3 isoform X1 [K05094; EC 2.7.10.1]
  FGFR4 (129559284): fibroblast growth factor receptor 4 [K05095; EC 2.7.10.1]
  NGFR (129544277): tumor necrosis factor receptor superfamily member 16 [K02583]
  INSR (129558099): insulin receptor isoform X1 [K04527; EC 2.7.10.1]
  IGF1R (129550230): insulin-like growth factor 1 receptor isoform X1 [K05087; EC 2.7.10.1]
  PDGFRA (129562088): platelet-derived growth factor receptor alpha [K04363; EC 2.7.10.1]
  PDGFRB (129558396): platelet-derived growth factor receptor beta isoform X1 [K05089; EC 2.7.10.1]
  CSF1R (129559582): macrophage colony-stimulating factor 1 receptor [K05090; EC 2.7.10.1]
  KIT (129561998): mast/stem cell growth factor receptor Kit isoform X1 [K05091; EC 2.7.10.1]
  FLT1 (129556364): vascular endothelial growth factor receptor 1 [K05096; EC 2.7.10.1]
  FLT4 (129559190): vascular endothelial growth factor receptor 3 isoform X1 [K05097; EC 2.7.10.1]
  KDR (129561762): vascular endothelial growth factor receptor 2 isoform X1 [K05098; EC 2.7.10.1]
  MET (129552423): hepatocyte growth factor receptor isoform X1 [K05099; EC 2.7.10.1]
  TEK (129557527): angiopoietin-1 receptor isoform X1 [K05121; EC 2.7.10.1]
  EPHA2 (129537851): ephrin type-A receptor 2 [K05103; EC 2.7.10.1]
  CRKL (129542494): crk-like protein [K04438]
  CRK (129541258): adapter molecule crk isoform X1 [K04438]
  RAPGEF1 (129539680): rap guanine nucleotide exchange factor 1 isoform X1 [K06277]
  BCAR1 (129547261): breast cancer anti-estrogen resistance protein 1 isoform X1 [K05726]
  CDH1 (129546962): cadherin-1 [K05689]
  129555178: LOW QUALITY PROTEIN: cadherin-1-like [K05689]
  129561134: catenin beta 1 [K02105]
  CTNNB1 (129548107): catenin beta-1 [K02105]
  MAGI1 (129547993): membrane-associated guanylate kinase, WW and PDZ domain-containing protein 1 isoform X1 [K05631]
  MAGI2 (129552348): membrane-associated guanylate kinase, WW and PDZ domain-containing protein 2 isoform X1 [K05629]
  MAGI3 (129541212): membrane-associated guanylate kinase, WW and PDZ domain-containing protein 3 isoform X1 [K06112]
  RAPGEF2 (129542549): rap guanine nucleotide exchange factor 2 isoform X1 [K08018]
  RAPGEF6 (129558996): rap guanine nucleotide exchange factor 6 isoform X1 [K08020]
  LAT (129545479): linker for activation of T-cells family member 1 isoform X1 [K07362]
  FYB1 (129553304): FYN-binding protein 1 isoform X1 [K17698]
  LCP2 (129553135): lymphocyte cytosolic protein 2 [K07361]
  SKAP1 (129544301): src kinase-associated phosphoprotein 1 [K17699]
  PLCG1 (129563552): 1-phosphatidylinositol 4,5-bisphosphate phosphodiesterase gamma-1 isoform X1 [K01116; EC 3.1.4.11]
  PRKCA (129544793): protein kinase C alpha type isoform X1 [K02677; EC 2.7.11.13]
  PRKCB (129545462): protein kinase C beta type isoform X1 [K19662; EC 2.7.11.13]
  PRKCG (129546400): protein kinase C gamma type [K19663; EC 2.7.11.13]
  PRKD1 (129550484): serine/threonine-protein kinase D1 isoform X1 [K06070; EC 2.7.11.13]
  PRKD3 (129539117): serine/threonine-protein kinase D3 [K06070; EC 2.7.11.13]
  PRKD2 (129546632): serine/threonine-protein kinase D2 isoform X1 [K06070; EC 2.7.11.13]
  DRD2 (129553768): D(2) dopamine receptor [K04145]
  CNR1 (129561082): cannabinoid receptor 1 [K04277]
  GNAI1 (129552346): guanine nucleotide-binding protein G(i) subunit alpha-1 [K04630]
  GNAI2 (129547858): guanine nucleotide-binding protein G(i) subunit alpha-2 [K04630]
  GNAI3 (129541702): guanine nucleotide-binding protein G(i) subunit alpha-3 [K04630]
  GNAO1 (129547086): guanine nucleotide-binding protein G(o) subunit alpha isoform X1 [K04534]
  RAP1GAP (129538683): rap1 GTPase-activating protein 1 isoform X1 [K17700]
  SIPA1L1 (129563293): signal-induced proliferation-associated 1-like protein 1 isoform X1 [K17701]
  SIPA1 (129548766): signal-induced proliferation-associated protein 1 isoform X1 [K08013]
  SIPA1L2 (129555876): signal-induced proliferation-associated 1-like protein 2 isoform X1 [K17702]
  SIPA1L3 (129546877): signal-induced proliferation-associated 1-like protein 3 isoform X1 [K17703]
  ID1 (129555685): DNA-binding protein inhibitor ID-1 [K04680]
  THBS1 (129562363): thrombospondin-1 isoform X1 [K16857]
  RALGDS (129539155): ral guanine nucleotide dissociation stimulator isoform X1 [K08732]
  RALA (129552583): ras-related protein Ral-A [K07834]
  RALB (129537511): ras-related protein Ral-B isoform X1 [K07835]
  129535089: ras-related protein Ral-B-like [K07835]
  RAC1 (129545763): ras-related C3 botulinum toxin substrate 1 isoform X1 [K04392]
  129539810: ras-related C3 botulinum toxin substrate 1-like [K04392]
  129554914: ras-related C3 botulinum toxin substrate 1-like [K04392]
  RAC2 (129536787): ras-related C3 botulinum toxin substrate 2 [K07860]
  RAC3 (129544591): ras-related C3 botulinum toxin substrate 3 [K07861]
  APBB1IP (129557278): amyloid beta A4 precursor protein-binding family B member 1-interacting protein isoform X1 [K17704]
  TLN1 (129556790): talin-1 isoform X1 [K06271]
  TLN2 (129562490): talin-2 isoform X1 [K06271]
  ITGA2B (129544490): integrin alpha-IIb isoform X1 [K06476]
  ITGB3 (129544525): LOW QUALITY PROTEIN: integrin beta-3 [K06493]
  PFN1 (129542386): profilin-1 [K05759]
  PFN3 (129557993): profilin-3 [K05759]
  PFN4 (129539497): profilin-4 [K05759]
  PFN2 (129546688): profilin-2 isoform X1 [K05759]
  129535070: profilin-1-like [K05759]
  VASP (129546665): vasodilator-stimulated phosphoprotein isoform X1 [K06274]
  ENAH (129551641): protein enabled homolog isoform X1 [K05746]
  EVL (129550645): ena/VASP-like protein isoform X1 [K23487]
  ACTG1 (129544620): actin, cytoplasmic 2 [K05692]
  ACTB (129545772): actin, cytoplasmic 1 [K05692]
  ARAP3 (129558724): arf-GAP with Rho-GAP domain, ANK repeat and PH domain-containing protein 3 isoform X1 [K12490]
  129539448: transforming protein RhoA-like [K04513]
  RHOA (129547838): transforming protein RhoA [K04513]
  SRC (129563285): proto-oncogene tyrosine-protein kinase Src [K05704; EC 2.7.10.2]
  FARP2 (129541819): FERM, ARHGEF and pleckstrin domain-containing protein 2 isoform X1 [K06082]
  CDC42 (129544365): cell division control protein 42 homolog [K04393]
  VAV1 (129559031): proto-oncogene vav [K05730]
  VAV2 (129539945): guanine nucleotide exchange factor VAV2 isoform X1 [K05730]
  VAV3 (129540618): guanine nucleotide exchange factor VAV3 [K05730]
  TIAM1 (129552725): rho guanine nucleotide exchange factor TIAM1 isoform X1 [K05731]
  PARD3 (129557434): partitioning defective 3 homolog isoform X1 [K04237]
  PARD6G (129549547): partitioning defective 6 homolog gamma [K06093]
  PARD6A (129547002): partitioning defective 6 homolog alpha isoform X1 [K06093]
  PARD6B (129535038): partitioning defective 6 homolog beta [K06093]
  PRKCZ (129551440): protein kinase C zeta type isoform X1 [K18952; EC 2.7.11.13]
  PRKCI (129545616): protein kinase C iota type [K06069; EC 2.7.11.13]
  AFDN (129560977): afadin isoform X1 [K05702]
  CTNND1 (129554867): catenin delta-1 isoform X1 [K05690]
  KRIT1 (129552213): krev interaction trapped protein 1 isoform X1 [K17705]
  RGS14 (129559377): regulator of G-protein signaling 14 [K17706]
  RASSF5 (129551738): ras association domain-containing protein 5 [K08015]
  ITGAL (129545532): integrin alpha-L isoform X1 [K05718]
  ITGAM (129545565): integrin alpha-M [K06461]
  ITGB2 (129548626): integrin beta-2 [K06464]
  ITGB1 (129557511): integrin beta-1 isoform X1 [K05719]
  BRAF (129552712): serine/threonine-protein kinase B-raf isoform X1 [K04365; EC 2.7.11.1]
  RAF1 (129547721): RAF proto-oncogene serine/threonine-protein kinase isoform X1 [K04366; EC 2.7.11.1]
  MAP2K1 (129562372): dual specificity mitogen-activated protein kinase kinase 1 isoform X1 [K04368; EC 2.7.12.2]
  MAP2K2 (129558523): dual specificity mitogen-activated protein kinase kinase 2 [K04369; EC 2.7.12.2]
  MAPK1 (129542485): mitogen-activated protein kinase 1 [K04371; EC 2.7.11.24]
  MAPK3 (129545501): mitogen-activated protein kinase 3 [K04371; EC 2.7.11.24]
  MAP2K3 (129544242): dual specificity mitogen-activated protein kinase kinase 3 [K04432; EC 2.7.12.2]
  MAP2K6 (129544772): dual specificity mitogen-activated protein kinase kinase 6 isoform X1 [K04433; EC 2.7.12.2]
  MAPK12 (129537071): mitogen-activated protein kinase 12 isoform X1 [K04441; EC 2.7.11.24]
  MAPK11 (129537073): mitogen-activated protein kinase 11 isoform X1 [K04441; EC 2.7.11.24]
  MAPK13 (129543604): mitogen-activated protein kinase 13 [K04441; EC 2.7.11.24]
  MAPK14 (129543888): mitogen-activated protein kinase 14 isoform X1 [K04441; EC 2.7.11.24]
  129545108: mitogen-activated protein kinase 14-like [K04441; EC 2.7.11.24]
  PIK3CD (129551508): phosphatidylinositol 4,5-bisphosphate 3-kinase catalytic subunit delta isoform isoform X1 [K00922; EC 2.7.1.153]
  PIK3CB (129547146): phosphatidylinositol 4,5-bisphosphate 3-kinase catalytic subunit beta isoform isoform X1 [K00922; EC 2.7.1.153]
  PIK3R2 (129559156): phosphatidylinositol 3-kinase regulatory subunit beta [K02649]
  PIK3R1 (129553207): phosphatidylinositol 3-kinase regulatory subunit alpha [K02649]
  PIK3R3 (129540801): phosphatidylinositol 3-kinase regulatory subunit gamma isoform X1 [K02649]
  AKT1 (129550706): RAC-alpha serine/threonine-protein kinase [K04456; EC 2.7.11.1]
  AKT3 (129551602): RAC-gamma serine/threonine-protein kinase isoform X1 [K04456; EC 2.7.11.1]
  AKT2 (129546814): RAC-beta serine/threonine-protein kinase [K04456; EC 2.7.11.1]
  PLCE1 (129555525): 1-phosphatidylinositol 4,5-bisphosphate phosphodiesterase epsilon-1 isoform X1 [K05860; EC 3.1.4.11]
  HRAS (129548597): GTPase HRas isoform X1 [K02833]
  KRAS (129537164): GTPase KRas isoform X1 [K07827]
  NRAS (129541808): GTPase NRas [K07828]
  RRAS (129546539): ras-related protein R-Ras [K07829]

Compounds on the reference map, across all species
GDP; GTP; Calcium cation; Diacylglycerol; 3',5'-Cyclic AMP

Related pathways
  MAPK signaling pathway; Ras signaling pathway; Calcium signaling pathway; PI3K-Akt signaling pathway; Focal adhesion; Adherens junction; T cell receptor signaling pathway; Regulation of actin cytoskeleton
